One subsystem of AGORA2 Advenella mimigardefordensis DPN7, a genome-scale metabolic model of Advenella mimigardefordensis DPN7, version 2.01: 12 reactions and 10 genes.

1. 3,4-Dihydroxy-2-butanone-4-phosphate synthase, EC 4.1.99.12
   D-ribulose 5-phosphate(2-) -> 3,4-dihydroxy-2-butanone 4-phosphate + Formate + proton  (cytosol)
   Genes: MIM_RS16925 and MIM_RS16925
   MetaNetX MNXR26412

2. riboflavin synthase, EC 2.5.1.9
   4-(1-D-Ribitylamino)-5-aminouracil + 3,4-dihydroxy-2-butanone 4-phosphate -> 6,7-Dimethyl-8-(1-D-ribityl)lumazine + 2 Water + hydrogenphosphate  (cytosol)
   Genes: MIM_RS16920 or MIM_RS11835
   MetaNetX MNXR82301

3. riboflavin synthase, EC 2.5.1.9
   2 6,7-Dimethyl-8-(1-D-ribityl)lumazine -> 4-(1-D-Ribitylamino)-5-aminouracil + Riboflavin  (cytosol)
   Genes: MIM_RS15355
   MetaNetX MNXR84099

4. Riboflavin Kinase, EC 2.7.1.26
   ATP + Riboflavin -> ADP + FMN + proton  (cytosol)
   Genes: MIM_RS08440 and MIM_RS08440
   KEGG R00549; MetaNetX MNXR103429

5. FMN Adenylyltransferase, EC 2.7.7.2
   ATP + FMN + proton -> Flavin adenine dinucleotide oxidized + Diphosphate  (cytosol)
   Genes: MIM_RS08440 and MIM_RS08440
   Rhea 17240; KEGG R00161; MetaNetX MNXR95501

6. FMN reductase, EC 1.5.1.29
   FMN + proton + Nicotinamide adenine dinucleotide - reduced -> Reduced FMN + Nicotinamide adenine dinucleotide  (cytosol)
   Genes: MIM_RS00795
   MetaNetX MNXR69003

7. GTP cyclohydrolase II, EC 3.5.4.25
   GTP + 3 Water -> 2,5-Diamino-6-hydroxy-4-(5-phosphoribosylamino)-pyrimidine + Formate + 2 proton + Diphosphate  (cytosol)
   Genes: MIM_RS16925
   MetaNetX MNXR2835

8. diaminohydroxyphosphoribosylaminopyrimidine deaminase, EC 3.5.4.26
   2,5-Diamino-6-hydroxy-4-(5-phosphoribosylamino)-pyrimidine + Water + proton -> 5-Amino-6-(5-phosphoribosylamino)uracil + Ammonium  (cytosol)
   Genes: MIM_RS15360 and MIM_RS15360
   MetaNetX MNXR82287

9. 5-amino-6-(5-phosphoribosylamino)uracil reductase, EC 1.1.1.193
   5-Amino-6-(5-phosphoribosylamino)uracil + proton + Nicotinamide adenine dinucleotide phosphate - reduced -> 5-Amino-6-(5-phosphoribitylamino)uracil + Nicotinamide adenine dinucleotide phosphate  (cytosol)
   Genes: MIM_RS15360
   MetaNetX MNXR745

10. pyrimidine phosphatase, EC 3.1.3.-
   5-Amino-6-(5-phosphoribitylamino)uracil + Water -> 4-(1-D-Ribitylamino)-5-aminouracil + hydrogenphosphate  (cytosol)
   MetaNetX MNXR4352

11. GTP diphosphokinase, EC 2.7.6.5
   ATP + GTP -> AMP + Guanosine 3-diphosphate 5-triphosphate + proton  (cytosol)
   Genes: MIM_RS12660 or MIM_RS09925
   MetaNetX MNXR69192

12. 5-Nucleotidase (dTMP), EC 3.1.3.35, 3.1.3.5, 3.1.3.89
   Water + NMN -> hydrogenphosphate + N-Ribosylnicotinamide  (cytosol)
   Genes: MIM_RS19000
   MetaNetX MNXR15016

Subsystem: Vitamin B2 metabolism